Alpha-ribazole biosynthesis in Thalassovita mediterranea

Class: Nucleoside biosynthesis. Proteins placed by automatic annotation (unreviewed entries).

Sub-pathway: alpha-ribazole from 5,6-dimethylbenzimidazole
Step 1 of 2: nicotinate-nucleotide--dimethylbenzimidazole phosphoribosyltransferase (EC 2.4.2.21). Genes: cobU (TM5383_00921, A0A0P1H2N6)
  5,6-dimethylbenzimidazole + nicotinate beta-D-ribonucleotide = alpha-ribazole 5'-phosphate + nicotinate + H(+) [RHEA:11196]
